Organism: Gallus gallus. Proteins placed by automatic annotation (unreviewed entries).

Sub-pathway: serotonin from L-tryptophan
Step 1 of 2: tryptophan 5-monooxygenase (EC 1.14.16.4). Genes: Q6PKI7
  (6R)-L-erythro-5,6,7,8-tetrahydrobiopterin + L-tryptophan + O2 = 5-hydroxy-L-tryptophan + (4aS,6R)-4a-hydroxy-L-erythro-5,6,7,8-tetrahydrobiopterin [RHEA:16709]

Pathway: serotonin biosynthesis (aromatic compound metabolism) in Gallus gallus.
